Organism: Desemzia incerta EGm139, genome GCF_030126965.1 (Bacilli); 8 of 11 orthologous groups of one pathway present.

- Cdd, Cytidine deaminase (COG0295; EC 3.5.4.5): QNK01_RS09650 (WP_188205251.1, 136 aa), QNK01_RS11340 (WP_188205206.1, 132 aa)
  (1) cytidine + H2O + H(+) = uridine + NH4(+). (2) 2'-deoxycytidine + H2O + H(+) = 2'-deoxyuridine + NH4(+)
- Upp, Uracil phosphoribosyltransferase (COG0035; EC 2.4.2.9): QNK01_RS00190 (WP_092479403.1, 209 aa)
  UMP + diphosphate = 5-phospho-alpha-D-ribose 1-diphosphate + uracil
- PyrR, Uracil phosphoribosyltransferase (COG2065; EC 2.4.2.9): QNK01_RS09340 (WP_284029144.1, 183 aa)
  UMP + diphosphate = 5-phospho-alpha-D-ribose 1-diphosphate + uracil
- Udk, Uridine kinase (COG0572; EC 2.7.1.48): QNK01_RS02210 (WP_284029728.1, 228 aa), QNK01_RS08335 (WP_284029018.1, 211 aa), QNK01_RS09465 (WP_284029165.1, 179 aa)
  (1) uridine + ATP = UMP + ADP + H(+). (2) cytidine + ATP = CMP + ADP + H(+)
- DeoA, Thymidine phosphorylase (COG0213; EC 2.4.2.4): QNK01_RS01010 (WP_284029574.1, 434 aa)
  thymidine + phosphate = 2-deoxy-alpha-D-ribose 1-phosphate + thymine
- NrdB, Ribonucleotide reductase beta subunit (COG0208; EC 1.17.4.1): QNK01_RS06450 (WP_284028794.1, 320 aa)
  a 2'-deoxyribonucleoside 5'-diphosphate + [thioredoxin]-disulfide + H2O = a ribonucleoside 5'-diphosphate + [thioredoxin]-dithiol
- NrdA, Ribonucleotide reductase alpha subunit (COG0209; EC 1.17.4.1): QNK01_RS05285 (WP_284030125.1, 849 aa), QNK01_RS06455 (WP_284028795.1, 725 aa)
  a 2'-deoxyribonucleoside 5'-diphosphate + [thioredoxin]-disulfide + H2O = a ribonucleoside 5'-diphosphate + [thioredoxin]-dithiol
- Tdk, Thymidine kinase (COG1435; EC 2.7.1.21): QNK01_RS00215 (WP_284029472.1, 196 aa)
  thymidine + ATP = dTMP + ADP + H(+)
Not found in this genome: SsnA (COG0402), Udp (COG2820), URH1 (COG1957)

Pathway or system: Pyrimidine salvage.
